A KEGG organism pathway
Organism: Cylindrospermum stagnale (Prokaryotes > Bacteria > Cyanobacteriota > Cylindrospermum)
The steps and any description are KEGG's general ones. This genome's genes are matched to them by orthology.

[Reaction sequence 1]
1) 5-Phospho-alpha-D-ribose 1-diphosphate + L-Glutamine => 5-Phosphoribosylamine. 5-Phosphoribosylamine + Diphosphate + L-Glutamate <=> L-Glutamine + 5-Phospho-alpha-D-ribose 1-diphosphate + H2O (R01072, EC 2.4.2.14). Catalysed by amidophosphoribosyltransferase: Cylst_0217.
2) 5-Phosphoribosylamine => 5'-Phosphoribosylglycinamide. ATP + 5-Phosphoribosylamine + Glycine <=> ADP + Orthophosphate + 5'-Phosphoribosylglycinamide (R04144, EC 6.3.4.13). Catalysed by phosphoribosylamine---glycine ligase: Cylst_0460.
3) 5'-Phosphoribosylglycinamide => 5'-Phosphoribosyl-N-formylglycinamide. 10-Formyltetrahydrofolate + 5'-Phosphoribosylglycinamide <=> Tetrahydrofolate + 5'-Phosphoribosyl-N-formylglycinamide (R04325, EC 2.1.2.2). Catalysed by phosphoribosylglycinamide formyltransferase 1: Cylst_1324. Alternatively: Formate + ATP + 5'-Phosphoribosylglycinamide <=> ADP + Orthophosphate + 5'-Phosphoribosyl-N-formylglycinamide (R06974, EC 6.3.1.21). Catalysed by phosphoribosylglycinamide formyltransferase 2: Cylst_2885.
4) 5'-Phosphoribosyl-N-formylglycinamide => 2-(Formamido)-N1-(5'-phosphoribosyl)acetamidine. ATP + 5'-Phosphoribosyl-N-formylglycinamide + L-Glutamine + H2O <=> ADP + Orthophosphate + 2-(Formamido)-N1-(5'-phosphoribosyl)acetamidine + L-Glutamate (R04463, EC 6.3.5.3). Catalysed by phosphoribosylformylglycinamidine synthase subunit PurS: Cylst_3111; phosphoribosylformylglycinamidine synthase subunit PurQ / glutaminase: Cylst_3110; phosphoribosylformylglycinamidine synthase subunit PurL: Cylst_0218.
5) 2-(Formamido)-N1-(5'-phosphoribosyl)acetamidine => Aminoimidazole ribotide. ATP + 2-(Formamido)-N1-(5'-phosphoribosyl)acetamidine <=> ADP + Orthophosphate + Aminoimidazole ribotide (R04208, EC 6.3.3.1). Catalysed by phosphoribosylformylglycinamidine cyclo-ligase: Cylst_3984.
6) Aminoimidazole ribotide => 5-Carboxyamino-1-(5-phospho-D-ribosyl)imidazole. ATP + Aminoimidazole ribotide + HCO3- <=> ADP + Orthophosphate + 5-Carboxyamino-1-(5-phospho-D-ribosyl)imidazole (R07404, EC 6.3.4.18). Catalysed by 5-(carboxyamino)imidazole ribonucleotide synthase: Cylst_5975.
7) 5-Carboxyamino-1-(5-phospho-D-ribosyl)imidazole <=> 1-(5-Phospho-D-ribosyl)-5-amino-4-imidazolecarboxylate (R07405, EC 5.4.99.18). Catalysed by 5-(carboxyamino)imidazole ribonucleotide mutase: Cylst_0548.
8) 1-(5-Phospho-D-ribosyl)-5-amino-4-imidazolecarboxylate <=> 1-(5'-Phosphoribosyl)-5-amino-4-(N-succinocarboxamide)-imidazole. ATP + 1-(5-Phospho-D-ribosyl)-5-amino-4-imidazolecarboxylate + L-Aspartate <=> ADP + Orthophosphate + 1-(5'-Phosphoribosyl)-5-amino-4-(N-succinocarboxamide)-imidazole (R04591, EC 6.3.2.6). Catalysed by phosphoribosylaminoimidazole-succinocarboxamide synthase: Cylst_3074.
9) 1-(5'-Phosphoribosyl)-5-amino-4-(N-succinocarboxamide)-imidazole <=> 1-(5'-Phosphoribosyl)-5-amino-4-imidazolecarboxamide. 1-(5'-Phosphoribosyl)-5-amino-4-(N-succinocarboxamide)-imidazole <=> Fumarate + 1-(5'-Phosphoribosyl)-5-amino-4-imidazolecarboxamide (R04559, EC 4.3.2.2). Catalysed by adenylosuccinate lyase: Cylst_2121.
10) 1-(5'-Phosphoribosyl)-5-amino-4-imidazolecarboxamide => 1-(5'-Phosphoribosyl)-5-formamido-4-imidazolecarboxamide. 10-Formyltetrahydrofolate + 1-(5'-Phosphoribosyl)-5-amino-4-imidazolecarboxamide <=> Tetrahydrofolate + 1-(5'-Phosphoribosyl)-5-formamido-4-imidazolecarboxamide (R04560, EC 2.1.2.3). Catalysed by phosphoribosylaminoimidazolecarboxamide formyltransferase / IMP cyclohydrolase: Cylst_0947.
11) 1-(5'-Phosphoribosyl)-5-formamido-4-imidazolecarboxamide <=> IMP. IMP + H2O <=> 1-(5'-Phosphoribosyl)-5-formamido-4-imidazolecarboxamide (R01127, EC 3.5.4.10). Catalysed by phosphoribosylaminoimidazolecarboxamide formyltransferase / IMP cyclohydrolase: Cylst_0947.

[Reaction sequence 2]
1) IMP => Xanthosine 5'-phosphate. IMP + NAD+ + H2O <=> Xanthosine 5'-phosphate + NADH + H+ (R01130, EC 1.1.1.205). Catalysed by IMP dehydrogenase: Cylst_5810.
2) Xanthosine 5'-phosphate => GMP. ATP + Xanthosine 5'-phosphate + Ammonia <=> AMP + Diphosphate + GMP (R01230, EC 6.3.5.2). Catalysed by GMP synthase (glutamine-hydrolysing): Cylst_2303. Alternatively: ATP + Xanthosine 5'-phosphate + L-Glutamine + H2O <=> AMP + Diphosphate + GMP + L-Glutamate (R01231, EC 6.3.5.2). Catalysed by GMP synthase (glutamine-hydrolysing): Cylst_2303.
3) GMP <=> GDP. ATP + GMP <=> ADP + GDP (R00332, EC 2.7.4.8). Catalysed by guanylate kinase: Cylst_4878.
4) GDP <=> GTP. ATP + GDP <=> ADP + GTP (R00330, EC 2.7.4.6). Catalysed by nucleoside-diphosphate kinase: Cylst_3836.

[Reaction sequence 3]
1) IMP => N6-(1,2-Dicarboxyethyl)-AMP. GTP + IMP + L-Aspartate <=> GDP + Orthophosphate + N6-(1,2-Dicarboxyethyl)-AMP (R01135, EC 6.3.4.4). Catalysed by adenylosuccinate synthase: Cylst_3123.
2) N6-(1,2-Dicarboxyethyl)-AMP => AMP. N6-(1,2-Dicarboxyethyl)-AMP <=> Fumarate + AMP (R01083, EC 4.3.2.2). Catalysed by adenylosuccinate lyase: Cylst_2121.
3) AMP <=> ADP. ATP + AMP <=> 2 ADP (R00127, EC 2.7.4.3). Catalysed by adenylate kinase: Cylst_0069, Cylst_3030.
4) ADP <=> ATP. ATP + NDP <=> ADP + Nucleoside triphosphate (R00331, EC 2.7.4.6). Catalysed by nucleoside-diphosphate kinase: Cylst_3836.

[Reaction sequence 4 (genes listed for only part of it)]
1) AMP => IMP. Reaction R00181. No gene is listed for this step.
2) IMP => Inosine. IMP + H2O <=> Inosine + Orthophosphate (R01126, EC 3.1.3.5). Catalysed by 5'/3'-nucleotidase: Cylst_0160, Cylst_2080.
3) From the substrate of step 1: AMP => Adenosine. AMP + H2O <=> Adenosine + Orthophosphate (R00183, EC 3.1.3.5). Catalysed by 5'/3'-nucleotidase: Cylst_0160, Cylst_2080.
4) Adenosine => Inosine. Adenosine + H2O <=> Inosine + Ammonia (R01560, EC 3.5.4.4). Catalysed by adenosine deaminase: Cylst_3124, Cylst_4034; purine-nucleoside/S-methyl-5'-thioadenosine phosphorylase / adenosine deaminase: Cylst_3550.
5) Inosine <=> Hypoxanthine. Inosine + Orthophosphate <=> Hypoxanthine + alpha-D-Ribose 1-phosphate (R01863, EC 2.4.2.1). Catalysed by purine-nucleoside/S-methyl-5'-thioadenosine phosphorylase / adenosine deaminase: Cylst_3550.
6) Hypoxanthine => Xanthine. Reaction R01768 or R01769. No gene is listed for this step.
7) Xanthine => Urate. Reaction R02103 or R02107. No gene is listed for this step.

[Reaction sequence 5 (genes listed for only part of it)]
1) GMP => Guanosine. GMP + H2O <=> Guanosine + Orthophosphate (R01227, EC 3.1.3.5). Catalysed by 5'/3'-nucleotidase: Cylst_0160, Cylst_2080.
2) Guanosine <=> Guanine. Guanosine + Orthophosphate <=> Guanine + alpha-D-Ribose 1-phosphate (R02147, EC 2.4.2.1). Catalysed by purine-nucleoside/S-methyl-5'-thioadenosine phosphorylase / adenosine deaminase: Cylst_3550.
3) Guanine => Xanthine. Reaction R01676. No gene is listed for this step.
4) Xanthine => Urate. Reaction R02103 or R02107. No gene is listed for this step.

[Further reactions]
* D-Ribose 5-phosphate => 5-Phospho-alpha-D-ribose 1-diphosphate. ATP + D-Ribose 5-phosphate <=> AMP + 5-Phospho-alpha-D-ribose 1-diphosphate (R01049, EC 2.7.6.1). Catalysed by ribose-phosphate pyrophosphokinase: Cylst_5752.
* 1-(5'-Phosphoribosyl)-5-amino-4-imidazolecarboxamide <=> 5-Amino-4-imidazolecarboxyamide. 1-(5'-Phosphoribosyl)-5-amino-4-imidazolecarboxamide + Diphosphate <=> 5-Amino-4-imidazolecarboxyamide + 5-Phospho-alpha-D-ribose 1-diphosphate (R04378, EC 2.4.2.7). Catalysed by adenine phosphoribosyltransferase: Cylst_0211.
* dAMP <=> dADP. ATP + dAMP <=> ADP + dADP (R01547, EC 2.7.4.3). Catalysed by adenylate kinase: Cylst_0069, Cylst_3030.
* dADP <=> dATP. ATP + dADP <=> ADP + dATP (R01137, EC 2.7.4.6). Catalysed by nucleoside-diphosphate kinase: Cylst_3836.
* dAMP <=> Deoxyadenosine. dAMP + H2O <=> Deoxyadenosine + Orthophosphate (R02088, EC 3.1.3.5). Catalysed by 5'/3'-nucleotidase: Cylst_0160, Cylst_2080.
* Deoxyadenosine => Deoxyinosine. Deoxyadenosine + H2O <=> Deoxyinosine + Ammonia (R02556, EC 3.5.4.4). Catalysed by adenosine deaminase: Cylst_3124, Cylst_4034.
* AMP <=> Adenine. AMP + Diphosphate <=> Adenine + 5-Phospho-alpha-D-ribose 1-diphosphate (R00190, EC 2.4.2.7). Catalysed by adenine phosphoribosyltransferase: Cylst_0211.
* Adenosine <=> Adenine. Adenosine + Orthophosphate <=> Adenine + alpha-D-Ribose 1-phosphate (R01561, EC 2.4.2.1). Catalysed by purine-nucleoside/S-methyl-5'-thioadenosine phosphorylase / adenosine deaminase: Cylst_3550.
* Xanthosine 5'-phosphate => Xanthosine. Xanthosine 5'-phosphate + H2O <=> Xanthosine + Orthophosphate (R02719, EC 3.1.3.5). Catalysed by 5'/3'-nucleotidase: Cylst_0160, Cylst_2080.
* (S)-Ureidoglycolate <=> Urea + Glyoxylate. (S)-Ureidoglycolate <=> Glyoxylate + Urea (R00776, EC 4.3.2.3). Catalysed by ureidoglycolate lyase: Cylst_2411.
* Urea => HCO3- + Ammonia. Urea + 2 H2O <=> HCO3- + 2 Ammonia (R13420, EC 3.5.1.5). Catalysed by urease subunit alpha: Cylst_4729; urease subunit beta: Cylst_4734; urease subunit gamma: Cylst_4735.
* ADP => P1,P4-Bis(5'-adenosyl)tetraphosphate. ADP + ATP <=> Orthophosphate + P1,P4-Bis(5'-adenosyl)tetraphosphate (R00126, EC 2.7.7.53). Catalysed by sulfate adenylyltransferase (ADP) / ATP adenylyltransferase: Cylst_2173.
* P1,P4-Bis(5'-adenosyl)tetraphosphate => ATP. P1,P4-Bis(5'-adenosyl)tetraphosphate + H2O <=> ATP + AMP (R00184, EC 3.6.1.17). Catalysed by bis(5'-nucleosidyl)-tetraphosphatase: Cylst_2891.
* ATP => 3',5'-Cyclic AMP. ATP <=> 3',5'-Cyclic AMP + Diphosphate (R00089, EC 4.6.1.1). Catalysed by adenylate cyclase: Cylst_0285, Cylst_0644, Cylst_4030, Cylst_4414, Cylst_4544, Cylst_4776.
* 3',5'-Cyclic AMP => AMP. 3',5'-Cyclic AMP + H2O <=> AMP (R00191, EC 3.1.4.53). Catalysed by 3',5'-cyclic-AMP phosphodiesterase: Cylst_2545.
* dGDP <=> dGTP. ATP + dGDP <=> ADP + dGTP (R01857, EC 2.7.4.6). Catalysed by nucleoside-diphosphate kinase: Cylst_3836.
* dGTP => dGMP. dGTP + H2O <=> dGMP + Diphosphate (R01855, EC 3.6.1.-). Catalysed by XTP/dITP diphosphohydrolase: Cylst_1322.
* dGMP <=> Deoxyguanosine. dGMP + H2O <=> Deoxyguanosine + Orthophosphate (R01968, EC 3.1.3.5). Catalysed by 5'/3'-nucleotidase: Cylst_0160, Cylst_2080.
* dGMP <=> dGDP. ATP + dGMP <=> ADP + dGDP (R02090, EC 2.7.4.8). Catalysed by guanylate kinase: Cylst_4878.
* N6-Succino-2-amino-2'-deoxyadenylate => dZMP. N6-Succino-2-amino-2'-deoxyadenylate <=> dZMP + Fumarate (R12851, EC 4.3.2.2). Catalysed by adenylosuccinate lyase: Cylst_2121.
* dZMP => dZDP. dZMP + ATP <=> dZDP + ADP (R12852, EC 2.7.4.8). Catalysed by guanylate kinase: Cylst_4878.
* dZDP => dZTP. dZDP + ATP <=> dZTP + ADP (R12853, EC 2.7.4.6). Catalysed by nucleoside-diphosphate kinase: Cylst_3836.
* GTP => Guanosine 3'-diphosphate 5'-triphosphate. ATP + GTP <=> AMP + Guanosine 3'-diphosphate 5'-triphosphate (R00429, EC 2.7.6.5). Catalysed by GTP diphosphokinase / guanosine-3',5'-bis(diphosphate) 3'-diphosphatase: Cylst_0798.
* Guanosine 3'-diphosphate 5'-triphosphate <=> Guanosine 3',5'-bis(diphosphate). Guanosine 3'-diphosphate 5'-triphosphate + H2O <=> Guanosine 3',5'-bis(diphosphate) + Orthophosphate (R03409, EC 3.6.1.11, 3.6.1.40). Catalysed by exopolyphosphatase / guanosine-5'-triphosphate,3'-diphosphate pyrophosphatase: Cylst_6096.
* Guanosine 3',5'-bis(diphosphate) <=> GDP. Guanosine 3',5'-bis(diphosphate) + H2O <=> GDP + Diphosphate (R00336, EC 3.1.7.2). Catalysed by GTP diphosphokinase / guanosine-3',5'-bis(diphosphate) 3'-diphosphatase: Cylst_0798.
* GTP => 3',5'-Cyclic GMP. GTP <=> 3',5'-Cyclic GMP + Diphosphate (R00434, EC 4.6.1.1). Catalysed by adenylate cyclase: Cylst_0285, Cylst_0644, Cylst_4030, Cylst_4414, Cylst_4544, Cylst_4776.
* GTP => P1,P4-Bis(5'-guanosyl) tetraphosphate. P1,P4-Bis(5'-guanosyl) tetraphosphate + H2O <=> GTP + GMP (R01232, EC 3.6.1.17). Catalysed by bis(5'-nucleosidyl)-tetraphosphatase: Cylst_2891.
* IDP <=> ITP. ATP + IDP <=> ADP + ITP (R00722, EC 2.7.4.6). Catalysed by nucleoside-diphosphate kinase: Cylst_3836.
* ITP => IMP. ITP + H2O <=> IMP + Diphosphate (R00720, EC 3.6.1.66). Catalysed by XTP/dITP diphosphohydrolase: Cylst_1322.
* ADP-ribose => D-Ribose 5-phosphate. ADP-ribose + H2O <=> AMP + D-Ribose 5-phosphate (R01054, EC 3.6.1.13, 3.6.1.-). Catalysed by ADP-ribose diphosphatase: Cylst_2692, Cylst_4798.
* P1,P4-Bis(5'-xanthosyl) tetraphosphate => XTP. P1,P4-Bis(5'-xanthosyl) tetraphosphate + H2O <=> XTP + Xanthosine 5'-phosphate (R02805, EC 3.6.1.17). Catalysed by bis(5'-nucleosidyl)-tetraphosphatase: Cylst_2891.
* XTP => Xanthosine 5'-phosphate. XTP + H2O <=> Xanthosine 5'-phosphate + Diphosphate (R02720, EC 3.6.1.66). Catalysed by XTP/dITP diphosphohydrolase: Cylst_1322.
* dIDP <=> dITP. ATP + dIDP <=> ADP + dITP (R03530, EC 2.7.4.6). Catalysed by nucleoside-diphosphate kinase: Cylst_3836.
* dITP => 2'-Deoxyinosine 5'-phosphate. dITP + H2O <=> 2'-Deoxyinosine 5'-phosphate + Diphosphate (R03531, EC 3.6.1.66). Catalysed by XTP/dITP diphosphohydrolase: Cylst_1322.
* 3'-AMP => Adenosine. 3'-AMP + H2O <=> Adenosine + Orthophosphate (R01562, EC 3.1.3.6). Catalysed by 5'/3'-nucleotidase: Cylst_0160, Cylst_2080.
* Guanosine 3'-phosphate => Guanosine. Guanosine 3'-phosphate + H2O <=> Guanosine + Orthophosphate (R02148, EC 3.1.3.6). Catalysed by 5'/3'-nucleotidase: Cylst_0160, Cylst_2080.
* Sulfate => Adenylyl sulfate. ATP + Sulfate <=> Diphosphate + Adenylyl sulfate (R00529, EC 2.7.7.4). Catalysed by sulfate adenylyltransferase: Cylst_3463.
* Adenylyl sulfate => 3'-Phosphoadenylyl sulfate. ATP + Adenylyl sulfate <=> ADP + 3'-Phosphoadenylyl sulfate (R00509, EC 2.7.1.25). Catalysed by adenylylsulfate kinase: Cylst_4467, Cylst_6665.
* Adenylyl sulfate => P1,P4-Bis(5'-adenosyl)tetraphosphate. Adenylyl sulfate + ATP <=> Sulfate + P1,P4-Bis(5'-adenosyl)tetraphosphate (R01618, EC 2.7.7.53). Catalysed by sulfate adenylyltransferase (ADP) / ATP adenylyltransferase: Cylst_2173.

Name of this pathway: Purine metabolism - Cylindrospermum stagnale
KEGG pathway csg00230
Class: Metabolism > Nucleotide metabolism

[Modules complete in this genome]
* De novo purine biosynthesis, PRPP + glutamine => IMP (M00048)
* Adenine ribonucleotide biosynthesis, IMP => ADP,ATP (M00049)
* Guanine ribonucleotide biosynthesis, IMP => GDP,GTP (M00050)
* PRPP biosynthesis, ribose-5P => PRPP (M00005)
